One subsystem of phaeogem Schizocladia ischiensis, a genome-scale metabolic model of Schizocladia ischiensis: 5 reactions and 11 genes.

1. 5-methyltetrahydropteroyltri-L-glutamate:L-homocysteine S-methyltransferase
   5-methyltetrahydropteroyl tri-L-glutamate + L-homocysteine → tetrahydropteroyl tri-L-glutamate + L-methionine  (cytosol)
   Genes: (S_ischiensis_contig69_17908_1) or (S_ischiensis_contig4_11969_1)

2. ATP:L-homoserine O-phosphotransferase
   L-homoserine + ATP → O-phospho-L-homoserine + ADP + H+  (cytosol)
   Genes: (S_ischiensis_contig22_6591_1) or (S_ischiensis_contig7_18022_1) or (S_ischiensis_contig40_12325_1) or (S_ischiensis_contig22_6591_1 and S_ischiensis_contig11_2220_1 and S_ischiensis_contig40_12325_1)

3. CYSPH-RXN
   L-cysteine + O-phospho-L-homoserine → L-cystathionine + phosphate  (cytosol)
   Genes: (S_ischiensis_contig45_13240_1) or (S_ischiensis_contig50_14682_1) or (S_ischiensis_contig1_792_1) or (S_ischiensis_contig4_11842_1)

4. RXN-15124
   2-aminoprop-2-enoate → 2-iminopropanoate  (cytosol)

5. RXN-15127
   2-iminopropanoate + H2O → pyruvate + ammonium  (cytosol)
   Genes: S_ischiensis_contig43_12971_1

Genes: S_ischiensis_contig45_13240_1, S_ischiensis_contig50_14682_1, S_ischiensis_contig1_792_1, S_ischiensis_contig4_11842_1, S_ischiensis_contig69_17908_1, S_ischiensis_contig4_11969_1, S_ischiensis_contig22_6591_1, S_ischiensis_contig7_18022_1, S_ischiensis_contig40_12325_1, S_ischiensis_contig11_2220_1, S_ischiensis_contig43_12971_1

Subsystem: L-methionine biosynthesis II (plants)